Phospholipid metabolism in Limnobaculum zhutongyuii

Class: Lipid metabolism. Proteins placed by automatic annotation (unreviewed entries).

Member: acyl phosphate:glycerol-3-phosphate acyltransferase (EC 2.3.1.275). Genes: plsY (EKN56_15545, A0A411WN94)
  an acyl phosphate + sn-glycerol 3-phosphate = a 1-acyl-sn-glycero-3-phosphate + phosphate [RHEA:34075]
Member: phosphate acyltransferase (EC 2.3.1.274). Genes: plsX (EKN56_08610, A0A411WJX3)
  a fatty acyl-[ACP] + phosphate = an acyl phosphate + holo-[ACP] [RHEA:42292]
